AMP biosynthesis via salvage pathway in Mus spicilegus

Class: Purine metabolism. Proteins placed by automatic annotation (unreviewed entries).

Sub-pathway: AMP from adenosine
Step 1 of 1: adenosine kinase (EC 2.7.1.20). Genes: ENSMSIG00000007123.1 (A0A8C6GM81)
  adenosine + ATP = AMP + ADP + H(+) [RHEA:20824]
